# Vesicle trafficking > exocytic trafficking > exocytosis regulation > Exocyst-associated SCD complex > component SCD1

Organism: Zoysia japonica ssp. nagirizaki
Source: MapMan bin assignment (PLAZA 5.0)

Genes assigned to this bin (1):
- Zjn_sc00036.1.g03910.1.am.mkhc

Identifier: 22.5.2.1.1
Parent bin: Vesicle trafficking > exocytic trafficking > exocytosis regulation > Exocyst-associated SCD complex
